Isoleucine, leucine, valine biosynthesis in Flavivirga eckloniae ECD14

Genome GCF_002886045.1 (Bacteroidota); 10 of 11 orthologous groups present.

- IlvA, Threonine deaminase (COG1171; EC 4.3.1.19): C1H87_RS07985 (WP_102755305.1, 311 aa), C1H87_RS15400 (WP_102756664.1, 421 aa)
- IlvB, Acetolactate synthase large subunit (COG0028; EC 2.2.1.6): C1H87_RS15385 (WP_102756661.1, 578 aa)
- IlvH, Acetolactate synthase small subunit (COG0440; EC 2.2.1.6): C1H87_RS15390 (WP_102756662.1, 177 aa)
- IlvC, Ketol-acid reductoisomerase (COG0059; EC 1.1.1.86): C1H87_RS15395 (WP_102756663.1, 491 aa)
- IlvD, Dihydroxyacid dehydratase (COG0129; EC 4.2.1.9): C1H87_RS15380 (WP_102756660.1, 559 aa)
- LeuA, Isopropylmalate synthase (COG0119; EC 2.3.3.13): C1H87_RS00760 (WP_102753985.1, 506 aa), C1H87_RS04865 (WP_102754738.1, 287 aa), C1H87_RS15630 (WP_102756709.1, 391 aa)
- LeuC, 3-isopropylmalate dehydratase large subunit (COG0065; EC 4.2.1.33): C1H87_RS00750 (WP_102753983.1, 464 aa)
- LeuD, 3-isopropylmalate dehydratase small subunit (COG0066; EC 4.2.1.33): C1H87_RS00755 (WP_102753984.1, 198 aa)
- IlvE, Branched-chain amino acid aminotransferase (COG0115; EC 2.6.1.42): C1H87_RS04445 (WP_102754660.1, 280 aa), C1H87_RS20815 (WP_199769314.1, 355 aa)
- AspB, Alanine aminotransferase (COG0436; EC 2.6.1.2): C1H87_RS06470 (WP_102755027.1, 396 aa), C1H87_RS06885 (WP_102755105.1, 394 aa), C1H87_RS14765 (WP_102756547.1, 380 aa), C1H87_RS15945 (WP_102756769.1, 381 aa)
Not found in this genome: TyrB (COG1448)
